UMP biosynthesis via de novo pathway in Peteryoungia ipomoeae

Class: Pyrimidine metabolism. Proteins placed by automatic annotation (unreviewed entries).

Sub-pathway: (S)-dihydroorotate from bicarbonate
Step 1 of 3: carbamoyl-phosphate synthase (glutamine-hydrolyzing) (EC 6.3.5.5); glutaminase (EC 3.5.1.2). Genes: carA (FAA97_00755, A0A4S8P428)
  hydrogencarbonate + L-glutamine + 2 ATP + H2O = carbamoyl phosphate + L-glutamate + 2 ADP + phosphate + 2 H(+) [RHEA:18633]
  L-glutamine + H2O = L-glutamate + NH4(+) [RHEA:15889]
Step 1 of 3: carbamoyl-phosphate synthase (glutamine-hydrolyzing) (EC 6.3.5.5); carbamoyl-phosphate synthase (ammonia) (EC 6.3.4.16). Genes: carB (FAA97_00720, A0A4S8P419)
  hydrogencarbonate + L-glutamine + 2 ATP + H2O = carbamoyl phosphate + L-glutamate + 2 ADP + phosphate + 2 H(+) [RHEA:18633]
  hydrogencarbonate + NH4(+) + 2 ATP = carbamoyl phosphate + 2 ADP + phosphate + 2 H(+) [RHEA:18029]
Step 2 of 3: aspartate carbamoyltransferase (EC 2.1.3.2). Genes: pyrB (FAA97_04935, A0A4S8P5Q4)
  carbamoyl phosphate + L-aspartate = N-carbamoyl-L-aspartate + phosphate + H(+) [RHEA:20013]
Step 3 of 3: dihydroorotase (EC 3.5.2.3). Genes: pyrC (FAA97_07820, A0A4S8P3B3)
  (S)-dihydroorotate + H2O = N-carbamoyl-L-aspartate + H(+) [RHEA:24296]

Sub-pathway: orotate from (S)-dihydroorotate (quinone route)
Step 1 of 1: dihydroorotate dehydrogenase (quinone) (EC 1.3.5.2). Genes: pyrD (FAA97_07625, A0A4S8P1F0)
  (S)-dihydroorotate + a quinone = orotate + a quinol [RHEA:30187]

Sub-pathway: UMP from orotate
Step 1 of 2: orotate phosphoribosyltransferase (EC 2.4.2.10). Genes: pyrE (FAA97_07810, A0A4S8P7Z5)
  orotidine 5'-phosphate + diphosphate = orotate + 5-phospho-alpha-D-ribose 1-diphosphate [RHEA:10380]
Step 2 of 2: orotidine-5'-phosphate decarboxylase (EC 4.1.1.23). Genes: pyrF (FAA97_08380, A0A4S8P3L8)
  orotidine 5'-phosphate + H(+) = UMP + CO2 [RHEA:11596]
